Fatty acid biosynthesis in Pseudanabaena biceps PCC 7429

Class: Lipid metabolism. Proteins placed by automatic annotation (unreviewed entries).

Member: beta-ketoacyl-[acyl-carrier-protein] synthase III (EC 2.3.1.180); branched-chain beta-ketoacyl-[acyl-carrier-protein] synthase (EC 2.3.1.300). Genes: fabH (Pse7429DRAFT_1363, L8N1E1)
  malonyl-[ACP] + acetyl-CoA + H(+) = 3-oxobutanoyl-[ACP] + CO2 + CoA [RHEA:12080]
  2-methylpropanoyl-CoA + malonyl-[ACP] + H(+) = 4-methyl-3-oxopentanoyl-[ACP] + CO2 + CoA [RHEA:42268]
  3-methylbutanoyl-CoA + malonyl-[ACP] + H(+) = 5-methyl-3-oxohexanoyl-[ACP] + CO2 + CoA [RHEA:42272]
  (2S)-2-methylbutanoyl-CoA + malonyl-[ACP] + H(+) = (4S)-4-methyl-3-oxohexanoyl-[ACP] + CO2 + CoA [RHEA:42276]
Member: 3-oxoacyl-[acyl-carrier-protein] reductase (EC 1.1.1.100). Genes: Pse7429DRAFT_3266 (L8MZD0)
  a (3R)-hydroxyacyl-[ACP] + NADP(+) = a 3-oxoacyl-[ACP] + NADPH + H(+) [RHEA:17397]
Member: beta-ketoacyl-[acyl-carrier-protein] synthase I (EC 2.3.1.41); beta-ketoacyl-[acyl-carrier-protein] synthase II (EC 2.3.1.179). Genes: Pse7429DRAFT_2818 (L8MZT5)
  a fatty acyl-[ACP] + malonyl-[ACP] + H(+) = a 3-oxoacyl-[ACP] + holo-[ACP] + CO2 [RHEA:22836]
  (9Z)-hexadecenoyl-[ACP] + malonyl-[ACP] + H(+) = 3-oxo-(11Z)-octadecenoyl-[ACP] + holo-[ACP] + CO2 [RHEA:55040]
Other members. Genes: acpP (Pse7429DRAFT_2819, L8MX04), Pse7429DRAFT_2600 (L8MXJ1)
